Organism: Mixta theicola. Proteins placed by automatic annotation (unreviewed entries).

Sub-pathway: putrescine from agmatine
Step 1 of 1: agmatinase (EC 3.5.3.11). Genes: speB (COO59_17115, A0A2K1Q638)
  agmatine + H2O = urea + putrescine [RHEA:13929]

Pathway: putrescine biosynthesis via agmatine pathway (amine and polyamine biosynthesis) in Mixta theicola.
